One subsystem of EMBL GEMs Nitratireductor pacificus pht 3B, a genome-scale metabolic model of Nitratireductor pacificus pht 3B: 3 reactions and 2 genes.
The model file names no subsystems; reactions are grouped by the subsystem or pathway that their identifiers have in BiGG, VMH, KEGG or MetaCyc, so a group may be only a fragment of its pathway.

- Nicotinamide adenine dinucleotide + R Acetoin => H+ + Nicotinamide adenine dinucleotide - reduced + Diacetyl in the cytosol. Acetoin dehydrogenase (EC 1.1.1.303), encoded by WP_008593838.1.
- Nicotinamide adenine dinucleotide phosphate + R Acetoin => H+ + Nicotinamide adenine dinucleotide phosphate - reduced + Diacetyl in the cytosol. Acetoin dehydrogenase, encoded by WP_008593838.1.
- CO2 + H2O <=> H+ + Bicarbonate in the cytosol. HCO3 equilibration reaction (EC 4.2.1.1), encoded by WP_008597224.1 (can also be spontaneous).

Subsystem: Butanoate metabolism